# Spliceosome - Dinoponera quadriceps
KEGG pathway dqu03040
Organism: Dinoponera quadriceps (Eukaryotes > Animals > Insects > Hymenoptera)
Projected from a reference pathway through KEGG orthologs, so not all of it need apply to this organism.
Class: Genetic Information Processing > Transcription

Genes:
  Prp5 (106743129): probable ATP-dependent RNA helicase DDX46 [K12811; EC 5.6.2.7]
  Hel25E (106743497): ATP-dependent RNA helicase WM6 [K12812; EC 5.6.2.7]
  l(2)37Cb (106750035): putative pre-mRNA-splicing factor ATP-dependent RNA helicase DHX16 isoform X1 [K12813; EC 5.6.2.6]
  l(1)G0007 (106746357): pre-mRNA-splicing factor ATP-dependent RNA helicase PRP16 [K12815; EC 5.6.2.6]
  106742283: pre-mRNA-processing factor 17 [K12816]
  Prp18 (106742145): pre-mRNA-splicing factor 18 [K12817]
  pea (106744969): ATP-dependent RNA helicase DHX8 [K12818; EC 5.6.2.6]
  106740816: pre-mRNA-splicing factor Slu7-like [K12819]
  106745545: LOW QUALITY PROTEIN: pre-mRNA-splicing factor Slu7-like [K12819]
  Dhx15 (106752359): putative pre-mRNA-splicing factor ATP-dependent RNA helicase PRP1 isoform X1 [K12820; EC 5.6.2.6]
  SmB (106742609): small nuclear ribonucleoprotein-associated protein B [K11086]
  SmD1 (106746005): probable small nuclear ribonucleoprotein Sm D1 [K11087]
  SmD2 (106747763): probable small nuclear ribonucleoprotein Sm D2 [K11096]
  SmD3 (106749451): small nuclear ribonucleoprotein Sm D3-like [K11088]
  106749453: small nuclear ribonucleoprotein Sm D3-like [K11088]
  SmF (106744486): small nuclear ribonucleoprotein F [K11098]
  SNRPG (106751127): probable small nuclear ribonucleoprotein G [K11099]
  snRNP-U1-70K (106750363): LOW QUALITY PROTEIN: U1 small nuclear ribonucleoprotein 70 kDa-like [K11093]
  snRNP-U1-C (106748866): U1 small nuclear ribonucleoprotein C [K11095]
  Prp40 (106742313): pre-mRNA-processing factor 40 homolog A-like isoform X1 [K12821]
  106740819: RNA-binding protein 25-like isoform X1 [K12822]
  106743921: ATP-dependent RNA helicase dbp2 isoform X1 [K12823; EC 5.6.2.7]
  106742416: DEAD-box ATP-dependent RNA helicase 20-like isoform X1 [K12823; EC 5.6.2.7]
  106742129: ATP-dependent RNA helicase p62-like isoform X1 [K12823; EC 5.6.2.7]
  106743938: ATP-dependent RNA helicase dbp2-like [K12823; EC 5.6.2.7]
  106743690: transcription elongation regulator 1 [K12824]
  106749659: RNA-binding protein cabeza-like isoform X1 [K13098]
  U2A (106746449): probable U2 small nuclear ribonucleoprotein A' [K11092]
  snf (106740852): U1 small nuclear ribonucleoprotein A [K11094]
  Sf3a1 (106751089): splicing factor 3A subunit 1 isoform X1 [K12825]
  Sf3a2 (106750568): splicing factor 3A subunit 2 [K12826]
  noi (106746711): splicing factor 3A subunit 3 [K12827]
  Sf3b2 (106747323): splicing factor 3B subunit 2-like [K12829]
  Sf3b3 (106744262): splicing factor 3B subunit 3 [K12830]
  Spx (106742346): splicing factor 3B subunit 4 [K12831]
  Sf3b5 (106746815): probable splicing factor 3B subunit 5 [K12832]
  Sf3b6 (106749337): splicing factor 3B subunit 6-like protein [K12833]
  Phf5a (106749531): PHD finger-like domain-containing protein 5A [K12834]
  106749830: ATP-dependent RNA helicase DDX42 [K12835; EC 5.6.2.7]
  U2af38 (106740950): splicing factor U2af 38 kDa subunit-like [K12836]
  106744827: splicing factor U2af 38 kDa subunit-like [K12836]
  U2af50 (106742007): splicing factor U2AF 50 kDa subunit isoform X1 [K12837]
  hfp (106743183): poly(U)-binding-splicing factor half pint isoform X1 [K12838]
  Spf30 (106752395): survival of motor neuron-related-splicing factor 30 isoform X2 [K12839]
  Spf45 (106751847): splicing factor 45 [K12840]
  scaf6 (106749382): calcium homeostasis endoplasmic reticulum protein isoform X1 [K12841]
  106744917: U2 snRNP-associated SURP motif-containing protein isoform X1 [K12842]
  106748458: U6 snRNA-associated Sm-like protein LSm2 [K12621]
  LSm3 (106748653): U6 snRNA-associated Sm-like protein LSm3 [K12622]
  106743499: U6 snRNA-associated Sm-like protein LSm4 [K12623]
  106750375: U6 snRNA-associated Sm-like protein LSm5 [K12624]
  106741456: U6 snRNA-associated Sm-like protein LSm6 [K12625]
  LSm7 (106747616): U6 snRNA-associated Sm-like protein LSm7 [K12626]
  106749707: U6 snRNA-associated Sm-like protein LSm8 [K12627]
  Prp3 (106749768): U4/U6 small nuclear ribonucleoprotein Prp3 [K12843]
  U4-U6-60K (106747719): U4/U6 small nuclear ribonucleoprotein Prp4 [K12662]
  106752179: peptidyl-prolyl cis-trans isomerase H [K09567; EC 5.2.1.8]
  Prp31 (106748706): U4/U6 small nuclear ribonucleoprotein Prp31 [K12844]
  106749246: NHP2-like protein 1 [K12845]
  hoip (106743338): NHP2-like protein 1 homolog [K12845]
  ytr (106743205): U4/U6.U5 small nuclear ribonucleoprotein 27 kDa protein [K12846]
  Usp39 (106746207): U4/U6.U5 tri-snRNP-associated protein 2 [K12847]
  106746319: U4/U6.U5 tri-snRNP-associated protein 1 [K11984]
  106745308: zinc finger matrin-type protein 2 [K12848]
  Prp38 (106741930): pre-mRNA-splicing factor 38A [K12849]
  106751981: pre-mRNA-splicing factor 38B isoform X1 [K12850]
  106742363: 116 kDa U5 small nuclear ribonucleoprotein component [K12852]
  l(3)72Ab (106751683): putative U5 small nuclear ribonucleoprotein 200 kDa helicase [K12854; EC 5.6.2.6]
  Prp6 (106747803): pre-mRNA-processing factor 6 [K12855]
  Prp8 (106745694): pre-mRNA-processing-splicing factor 8 [K12856]
  106748659: U5 small nuclear ribonucleoprotein 40 kDa protein [K12857]
  106740918: probable ATP-dependent RNA helicase DDX23 [K12858; EC 5.6.2.7]
  Dim1 (106749284): thioredoxin-like protein 4A [K12859]
  Prp19 (106744094): pre-mRNA-processing factor 19 [K10599; EC 2.3.2.27]
  Cdc5 (106751917): cell division cycle 5-like protein [K12860]
  BCAS2 (106748021): pre-mRNA-splicing factor SPF27 [K12861]
  Tango4 (106750503): pleiotropic regulator 1 isoform X1 [K12862]
  c12.1 (106748073): protein CWC15 homolog B [K12863]
  106746688: beta-catenin-like protein 1 [K12864]
  106747329: heat shock 70 kDa protein cognate 4-like [K03283]
  Hsc70-4 (106747391): heat shock 70 kDa protein cognate 4 [K03283]
  Hsc70-1 (106744869): heat shock 70 kDa protein cognate 4 [K03283]
  PQBP1 (106752102): polyglutamine-binding protein 1 isoform X1 [K12865]
  106745861: WW domain-binding protein 11-like [K12866]
  Bx42 (106748816): puff-specific protein Bx42 [K06063]
  fand (106741467): pre-mRNA-splicing factor SYF1 [K12867]
  106745790: pre-mRNA-splicing factor Syf2 [K12868]
  crn (106743530): protein crooked neck [K12869]
  106745070: pre-mRNA-splicing factor ISY1 homolog [K12870]
  Cypl (106749329): peptidyl-prolyl cis-trans isomerase-like 1 [K12733; EC 5.2.1.8]
  106745893: peptidyl-prolyl cis-trans isomerase-like [K09564; EC 5.2.1.8]
  106746864: coiled-coil domain-containing protein 12 [K12871]
  106752229: pre-mRNA-splicing factor RBM22 [K12872]
  l(1)10Bb (106745863): protein BUD31 homolog [K12873]
  106742513: intron-binding protein aquarius isoform X1 [K12874]
  Acn (106749856): apoptotic chromatin condensation inducer in the nucleus isoform X1 [K12875]
  106747349: eukaryotic initiation factor 4A-III [K13025; EC 5.6.2.7]
  106751510: eukaryotic initiation factor 4A-III [K13025; EC 5.6.2.7]
  tsu (106743946): RNA-binding protein 8A [K12876]
  mago (106742949): protein mago nashi homolog [K12877]
  Hpr1 (106743222): THO complex subunit 1 isoform X1 [K12878]
  tho2 (106747821): THO complex subunit 2 isoform X1 [K12879]
  tex (106745038): THO complex subunit 3 [K12880]
  Ref1 (106748787): THO complex subunit 4 [K12881]
  Cbp80 (106751028): nuclear cap-binding protein subunit 1 [K12882]
  Cbp20 (106752273): nuclear cap-binding protein subunit 2 [K12883]
  Hrb87F (106740962): heterogeneous nuclear ribonucleoprotein A1, A2/B1 homolog isoform X1 [K12741]
  HnRNP-K (106750113): heterogeneous nuclear ribonucleoprotein K [K12886]
  SF2 (106749729): serine/arginine-rich splicing factor 1B [K12890]
  SC35 (106752342): serine/arginine-rich splicing factor 2 [K12891]
  B52 (106747914): serine-arginine protein 55 isoform X1 [K12893]
  x16 (106749780): serine/arginine-rich splicing factor 7 isoform X1 [K12896]
  Rbp1 (106750073): RNA-binding protein 1 isoform X1 [K12896]
  106747548: transformer-2 protein homolog alpha-like isoform X1 [K12897]
  106747560: transformer-2 protein homolog beta-like isoform X1 [K12897]
  106747561: transformer-2 protein homolog beta-like isoform X1 [K12897]
